DTTP biosynthesis in Taphrina deformans PYCC 5710

Class: Pyrimidine metabolism. Proteins placed by automatic annotation (unreviewed entries).

Member: thymidylate synthase (EC 2.1.1.45). Genes: TAPDE_000637 (R4X6X0)
  dUMP + (6R)-5,10-methylene-5,6,7,8-tetrahydrofolate = 7,8-dihydrofolate + dTMP [RHEA:12104]
